Polyprenyl Metabolism in Lactobacillus sharpeae JCM 1186 DSM 20505
Subsystem of EMBL GEMs Lactobacillus sharpeae JCM 1186 DSM 20505, a genome-scale metabolic model of Lactobacillus sharpeae JCM 1186 DSM 20505. It holds 3 reactions and 1 gene.
The model file names no subsystems; reactions are grouped by the subsystem or pathway that their identifiers have in BiGG, VMH, KEGG or MetaCyc, so a group may be only a fragment of its pathway.

1. Decaprenyl synthase (DPPS), EC 2.5.1.91
   Farnesyl diphosphate + 7 Isopentenyl diphosphate => 7 Diphosphate + All trans Decaprenyl diphosphate  (cytosol)

2. Undecaprenyl-diphosphate synthase (UDPDPS)
   Isopentenyl diphosphate + All trans Decaprenyl diphosphate => Diphosphate + Undecaprenyl diphosphate  (cytosol)
   Genes: WP_082404002.1

3. 2C-methyl-D-erythritol 2,4 cyclodiphosphate dehydratase (MECDPDH)
   2-C-methyl-D-erythritol 2,4-cyclodiphosphate + H+ => 1-hydroxy-2-methyl-2-(E)-butenyl 4-diphosphate + H2O  (cytosol)